Riboflavin biosynthesis in Gottschalkia purinilytica

Class: Cofactor biosynthesis. Proteins placed by automatic annotation (unreviewed entries).

Sub-pathway: 2-hydroxy-3-oxobutyl phosphate from D-ribulose 5-phosphate
Step 1 of 1: 3,4-dihydroxy-2-butanone-4-phosphate synthase (EC 4.1.99.12); GTP cyclohydrolase II (EC 3.5.4.25). Genes: ribBA (CLPU_8c00280, A0A0L0W9N3)
  D-ribulose 5-phosphate = (2S)-2-hydroxy-3-oxobutyl phosphate + formate + H(+) [RHEA:18457]
  GTP + 4 H2O = 2,5-diamino-6-hydroxy-4-(5-phosphoribosylamino)-pyrimidine + formate + 2 phosphate + 3 H(+) [RHEA:23704]

Sub-pathway: 5-amino-6-(D-ribitylamino)uracil from GTP
Step 2 of 4: diaminohydroxyphosphoribosylaminopyrimidine deaminase (EC 3.5.4.26); 5-amino-6-(5-phosphoribosylamino)uracil reductase (EC 1.1.1.193). Genes: ribD (CLPU_8c00260, A0A0L0W9Y2)
  2,5-diamino-6-hydroxy-4-(5-phosphoribosylamino)-pyrimidine + H2O + H(+) = 5-amino-6-(5-phospho-D-ribosylamino)uracil + NH4(+) [RHEA:21868]
  5-amino-6-(5-phospho-D-ribitylamino)uracil + NADP(+) = 5-amino-6-(5-phospho-D-ribosylamino)uracil + NADPH + H(+) [RHEA:17845]

Sub-pathway: riboflavin from 2-hydroxy-3-oxobutyl phosphate and 5-amino-6-(D-ribitylamino)uracil
Step 1 of 2: 6,7-dimethyl-8-ribityllumazine synthase (EC 2.5.1.78). Genes: ribH (CLPU_8c00290, A0A0L0W9Q6)
  (2S)-2-hydroxy-3-oxobutyl phosphate + 5-amino-6-(D-ribitylamino)uracil = 6,7-dimethyl-8-(1-D-ribityl)lumazine + phosphate + 2 H2O + H(+) [RHEA:26152]
